Organism: Beta vulgaris
Source: MapMan bin assignment (PLAZA 5.0)

Subgroup 1 (1):
EL10Ac6g15468

Subgroup 2 (1):
EL10Ac5g11426

Subgroup 3 (1):
EL10Ac8g18398

Subgroup 4 (1):
EL10Ac1g00346

Subgroup 5 (1):
EL10Ac9g22035

Subgroup 6 (1):
EL10Ac5g11313

MapMan bin: Vesicle trafficking > post-Golgi trafficking > vesicle tethering > Golgin-mediated tethering
Identifier: 22.3.4.10
Parent bin: Vesicle trafficking > post-Golgi trafficking > vesicle tethering
Child terms with annotated genes: Vesicle trafficking > post-Golgi trafficking > vesicle tethering > Golgin-mediated tethering > golgin (GRIP) (1); Vesicle trafficking > post-Golgi trafficking > vesicle tethering > Golgin-mediated tethering > golgin (CASP) (1); Vesicle trafficking > post-Golgi trafficking > vesicle tethering > Golgin-mediated tethering > golgin (GC1) (1); Vesicle trafficking > post-Golgi trafficking > vesicle tethering > Golgin-mediated tethering > golgin (GC3/GC4) (1); Vesicle trafficking > post-Golgi trafficking > vesicle tethering > Golgin-mediated tethering > golgin (GC5/TMF) (1); Vesicle trafficking > post-Golgi trafficking > vesicle tethering > Golgin-mediated tethering > golgin (GC6) (1)
